# Vesicle trafficking > ER export trafficking > Coat protein II (COPII) coatomer machinery > coat protein complex > Sec23/24 cargo adaptor subcomplex > component Sec24

Organism: Oryza brachyantha
Source: MapMan bin assignment (PLAZA 5.0)

Genes assigned to this bin (3):
- OB0076G10050
- OB12G19010
- OB11G20680

Identifier: 22.1.1.1.3.2
Parent bin: Vesicle trafficking > ER export trafficking > Coat protein II (COPII) coatomer machinery > coat protein complex > Sec23/24 cargo adaptor subcomplex
